Organism: Citrus clementina
Source: MapMan bin assignment (PLAZA 5.0)

Pseudouridine synthase component Nap57/CBF5 (1):
- LOC18033440 (H/ACA ribonucleoprotein complex subunit 4)

Core component Nop10 (1):
- LOC18049932 (H/ACA ribonucleoprotein complex subunit 3-like protein)

Non-core component Nhp2/Naf1 (1):
- LOC18052732 (H/ACA ribonucleoprotein complex non-core subunit NAF1)

MapMan bin: Protein biosynthesis > ribosome biogenesis > rRNA biosynthesis > post-transcriptional rRNA modification > pseudouridylation > H/ACA small nucleolar ribonucleoprotein (snoRNP) rRNA pseudouridylation complex
Identifier: 17.1.1.2.2.1
Parent bin: Protein biosynthesis > ribosome biogenesis > rRNA biosynthesis > post-transcriptional rRNA modification > pseudouridylation
Child terms with annotated genes: Protein biosynthesis > ribosome biogenesis > rRNA biosynthesis > post-transcriptional rRNA modification > pseudouridylation > H/ACA small nucleolar ribonucleoprotein (snoRNP) rRNA pseudouridylation complex > pseudouridine synthase component Nap57/CBF5 (1); Protein biosynthesis > ribosome biogenesis > rRNA biosynthesis > post-transcriptional rRNA modification > pseudouridylation > H/ACA small nucleolar ribonucleoprotein (snoRNP) rRNA pseudouridylation complex > core component Nop10 (1); Protein biosynthesis > ribosome biogenesis > rRNA biosynthesis > post-transcriptional rRNA modification > pseudouridylation > H/ACA small nucleolar ribonucleoprotein (snoRNP) rRNA pseudouridylation complex > non-core component Nhp2/Naf1 (1)
